Organism: Devosia ginsengisoli. Proteins placed by automatic annotation (unreviewed entries).

Sub-pathway: 3,4-dihydroxybenzoate from 3-dehydroquinate
Step 2 of 2: 3-dehydroshikimate dehydratase (EC 4.2.1.118). Genes: FPZ08_03990 (A0A5B8LPI1)
  3-dehydroshikimate = 3,4-dihydroxybenzoate + H2O [RHEA:24848]

Pathway: 3,4-dihydroxybenzoate biosynthesis (aromatic compound metabolism) in Devosia ginsengisoli.
